Glutathione biosynthesis in Bombus impatiens

Class: Sulfur metabolism. Proteins placed by automatic annotation (unreviewed entries).

Sub-pathway: glutathione from L-cysteine and L-glutamate
Step 1 of 2: glutamate--cysteine ligase (EC 6.3.2.2). Genes: LOC100744532 (A0A6P6FAK5)
  L-cysteine + L-glutamate + ATP = gamma-L-glutamyl-L-cysteine + ADP + phosphate + H(+) [RHEA:13285]
Step 2 of 2: glutathione synthase (EC 6.3.2.3). Genes: LOC100741187 (A0A6P3DRI9), LOC112214055 (A0A6P8LEZ1)
  gamma-L-glutamyl-L-cysteine + glycine + ATP = glutathione + ADP + phosphate + H(+) [RHEA:13557]

Not placed at a step:
Other members. Genes: LOC100745524 (A0A6P3DTL8)
